# Methane metabolism - Niveibacterium terrae
KEGG pathway ntb00680
Organism: Niveibacterium terrae (Prokaryotes > Bacteria > Betaproteobacteria > Niveibacterium)
Projected from a reference pathway through KEGG orthologs, so not all of it need apply to this organism.
Only part of this genome's gene assignments is listed here.
Class: Metabolism > Energy metabolism

Methane is metabolized principally by methanotrophs and methanogens in the global carbon cycle. Methanotrophs consume methane as the only source of carbon, while methanogens produce methane as a metabolic byproduct. Methylotrophs, which are microorganisms that can obtain energy for growth by oxidizing one-carbon compounds, such as methanol and methane, are situated between methanotrophs and methanogens. Methanogens can obtain energy for growth by converting a limited number of substrates to methane under anaerobic conditions. Three types of methanogenic pathways are known: CO2 to methane, methanol to methane, and acetate to methane. Methanogens use 2-mercaptoethanesulfonate (CoM; coenzyme M) as the terminal methyl carrier in methanogenesis and have four enzymes for CoM biosynthesis. Coenzyme B-Coenzyme M heterodisulfide reductase (Hdr), requiring for the final reaction steps of methanogenic pathway, is divided into two types: cytoplasmic HdrABC in most methanogens and membrane-bound HdrED in Methanosarcina species. In methanotrophs and methyltrophs methane is oxidized to form formaldehyde, which is at the diverging point for further oxidation to CO2 for energy source and assimilation for biosynthesis. There are three pathways that convert formaldehyde to C2 or C3 compounds: serine pathway, ribulose monophosphate pathway, and xylulose monophosphate pathway. The first two pathways are found in prokaryotes and the third is found in yeast. As a special case of methylotrophs, various amines can be used as carbon sources in trimethylamine metabolism.

Serine biosynthesis, glycerate-3P => serine (module M00020, partly present):
Step 1: 3-Phospho-D-glycerate => 3-Phosphonooxypyruvate. Reaction R01513.
Step 2: 3-Phosphonooxypyruvate => O-Phospho-L-serine. O-Phospho-L-serine + 2-Oxoglutarate <=> 3-Phosphonooxypyruvate + L-Glutamate (R04173, EC 2.6.1.52). Catalysed by phosphoserine aminotransferase: serC (ACHFB9_13025).
Step 3: O-Phospho-L-serine => L-Serine. O-Phospho-L-serine + H2O <=> L-Serine + Orthophosphate (R00582, EC 3.1.3.3). Catalysed by phosphoserine phosphatase: serB (ACHFB9_05785); phosphoserine / homoserine phosphotransferase: thrH (ACHFB9_01165).

Formaldehyde assimilation, ribulose monophosphate pathway (module M00345, partly present):
Step 1: D-Ribulose 5-phosphate + Formaldehyde => D-arabino-Hex-3-ulose 6-phosphate. Reaction R05338.
Step 2: D-arabino-Hex-3-ulose 6-phosphate => D-Fructose 6-phosphate. Reaction R05339.
Step 3: D-Fructose 6-phosphate => D-Fructose 1,6-bisphosphate. ATP + D-Fructose 6-phosphate <=> ADP + D-Fructose 1,6-bisphosphate (R00756, EC 2.7.1.11). Catalysed by 6-phosphofructokinase 1: pfkA (ACHFB9_03575).
Step 4: D-Fructose 1,6-bisphosphate <=> D-Glyceraldehyde 3-phosphate. D-Fructose 1,6-bisphosphate <=> Glycerone phosphate + D-Glyceraldehyde 3-phosphate (R01068, EC 4.1.2.13). Catalysed by fructose-bisphosphate aldolase, class II: fbaA (ACHFB9_05365).

Further reactions:
Glycine => L-Serine. 5,10-Methylenetetrahydrofolate + Glycine + H2O <=> Tetrahydrofolate + L-Serine (R00945, EC 2.1.2.1). Catalysed by glycine hydroxymethyltransferase: glyA (ACHFB9_08720), glyA (ACHFB9_09790), glyA (ACHFB9_13680).
2-Phospho-D-glycerate <=> Phosphoenolpyruvate. 2-Phospho-D-glycerate <=> Phosphoenolpyruvate + H2O (R00658, EC 4.2.1.11). Catalysed by enolase 1/2/3: eno (ACHFB9_11650).
Phosphoenolpyruvate => Oxaloacetate. Orthophosphate + Oxaloacetate <=> H2O + Phosphoenolpyruvate + CO2 (R00345, EC 4.1.1.31). Catalysed by phosphoenolpyruvate carboxylase: ppc (ACHFB9_06320).
Acetyl phosphate <=> Acetyl-CoA. Acetyl-CoA + Orthophosphate <=> CoA + Acetyl phosphate (R00230, EC 2.3.1.8). Catalysed by phosphate acetyltransferase: pta (ACHFB9_01535).
D-Fructose 1,6-bisphosphate => D-Fructose 6-phosphate. D-Fructose 1,6-bisphosphate + H2O <=> D-Fructose 6-phosphate + Orthophosphate (R00762, EC 3.1.3.11). Catalysed by fructose-1,6-bisphosphatase II: glpX (ACHFB9_15555), glpX (ACHFB9_15560).
L-Serine => 5,10-Methylenetetrahydromethanopterin. L-Serine + 5,6,7,8-Tetrahydromethanopterin <=> 5,10-Methylenetetrahydromethanopterin + Glycine + H2O (R09099, EC 2.1.2.1). Catalysed by glycine hydroxymethyltransferase: glyA.
2-Phospho-D-glycerate <=> 3-Phospho-D-glycerate (R01518, EC 5.4.2.12). Catalysed by 2,3-bisphosphoglycerate-independent phosphoglycerate mutase: gpmI (ACHFB9_16530).
Acetyl-CoA => Pyruvate. 2 Reduced ferredoxin + Acetyl-CoA + CO2 + 2 H+ <=> 2 Oxidized ferredoxin + Pyruvate + CoA (R01196, EC 1.2.7.1). Catalysed by pyruvate ferredoxin oxidoreductase alpha subunit: ACHFB9_02055.
